Protein homeostasis > ubiquitin-proteasome system > membrane-associated protein degradation > ER-associated protein degradation (ERAD) > substrate extraction > substrate-to-CDC48 bridging factor (PUX1)
Zostera marina, MapMan bin assignment (PLAZA 5.0)

Identifier: 19.2.4.2.2.1
Parent bin: Protein homeostasis > ubiquitin-proteasome system > membrane-associated protein degradation > ER-associated protein degradation (ERAD) > substrate extraction

Genes assigned to this bin (1):
- Zosma01g34530
